DTTP biosynthesis in Shewanella canadensis

Class: Pyrimidine metabolism. Proteins placed by automatic annotation (unreviewed entries).

Member: thymidylate synthase (EC 2.1.1.45). Genes: thyA (EKG38_08835, A0A3S0ISZ2)
  dUMP + (6R)-5,10-methylene-5,6,7,8-tetrahydrofolate = 7,8-dihydrofolate + dTMP [RHEA:12104]
